A KEGG organism pathway
Organism: Capnocytophaga canimorsus (Prokaryotes > Bacteria > Bacteroidota > Capnocytophaga)
Genes are placed on KEGG's reference pathway by orthology. The organism may not use every step.

Reaction sequence 1 (genes listed for only part of it)
(1) UDP-N-acetyl-alpha-D-glucosamine => UDP-3-O-(3-hydroxytetradecanoyl)-N-acetylglucosamine. (3R)-3-Hydroxytetradecanoyl-[acyl-carrier protein] + UDP-N-acetyl-alpha-D-glucosamine <=> Acyl-carrier protein + UDP-3-O-(3-hydroxytetradecanoyl)-N-acetylglucosamine (R04567, EC 2.3.1.129). Catalysed by UDP-N-acetylglucosamine acyltransferase: Ccan_13790.
(2) UDP-3-O-(3-hydroxytetradecanoyl)-N-acetylglucosamine => UDP-3-O-(3-hydroxytetradecanoyl)-D-glucosamine. UDP-3-O-(3-hydroxytetradecanoyl)-N-acetylglucosamine + H2O <=> UDP-3-O-(3-hydroxytetradecanoyl)-D-glucosamine + Acetate (R04587, EC 3.5.1.108). Catalysed by UDP-3-O-[3-hydroxymyristoyl] N-acetylglucosamine deacetylase / 3-hydroxyacyl-[acyl-carrier-protein] dehydratase: Ccan_13780.
(3) UDP-3-O-(3-hydroxytetradecanoyl)-D-glucosamine => UDP-2,3-bis(3-hydroxytetradecanoyl)glucosamine. UDP-3-O-(3-hydroxytetradecanoyl)-D-glucosamine + (3R)-3-Hydroxytetradecanoyl-[acyl-carrier protein] <=> UDP-2,3-bis(3-hydroxytetradecanoyl)glucosamine + Acyl-carrier protein (R04550, EC 2.3.1.191). Catalysed by UDP-3-O-[3-hydroxymyristoyl] glucosamine N-acyltransferase: Ccan_13770, Ccan_13830.
(4) UDP-2,3-bis(3-hydroxytetradecanoyl)glucosamine => Lipid X. UDP-2,3-bis(3-hydroxytetradecanoyl)glucosamine + H2O <=> UMP + Lipid X (R04549, EC 3.6.1.54). Catalysed by UDP-2,3-diacylglucosamine hydrolase: Ccan_03950.
(5) UDP-2,3-bis(3-hydroxytetradecanoyl)glucosamine + Lipid X => Lipid A disaccharide. UDP-2,3-bis(3-hydroxytetradecanoyl)glucosamine + Lipid X <=> UDP + Lipid A disaccharide (R04606, EC 2.4.1.182). Catalysed by lipid-A-disaccharide synthase: Ccan_09600.
(6) Lipid A disaccharide => 2,3,2'3'-Tetrakis(3-hydroxytetradecanoyl)-D-glucosaminyl-1,6-beta-D-glucosamine 1,4'-bisphosphate. ATP + Lipid A disaccharide <=> ADP + 2,3,2'3'-Tetrakis(3-hydroxytetradecanoyl)-D-glucosaminyl-1,6-beta-D-glucosamine 1,4'-bisphosphate (R04657, EC 2.7.1.130). Catalysed by tetraacyldisaccharide 4'-kinase: Ccan_17380.
(7) 2,3,2'3'-Tetrakis(3-hydroxytetradecanoyl)-D-glucosaminyl-1,6-beta-D-glucosamine 1,4'-bisphosphate => 3-Deoxy-D-manno-octulosonyl-lipid IV(A). 2,3,2'3'-Tetrakis(3-hydroxytetradecanoyl)-D-glucosaminyl-1,6-beta-D-glucosamine 1,4'-bisphosphate + CMP-3-deoxy-D-manno-octulosonate <=> 3-Deoxy-D-manno-octulosonyl-lipid IV(A) + CMP (R04658, EC 2.4.99.12). Catalysed by 3-deoxy-D-manno-octulosonic-acid transferase: Ccan_00630.
(8) 3-Deoxy-D-manno-octulosonyl-lipid IV(A) => KDO2-lipid IVA. 3-Deoxy-D-manno-octulosonyl-lipid IV(A) + CMP-3-deoxy-D-manno-octulosonate <=> KDO2-lipid IVA + CMP (R05074, EC 2.4.99.13). Catalysed by 3-deoxy-D-manno-octulosonic-acid transferase: Ccan_00630.
(9) KDO2-lipid IVA => Lauroyl-KDO2-lipid IV(A). Dodecanoyl-[acyl-carrier protein] + KDO2-lipid IVA <=> Lauroyl-KDO2-lipid IV(A) + Acyl-carrier protein (R05146, EC 2.3.1.241). Catalysed by Kdo2-lipid IVA lauroyltransferase/acyltransferase: Ccan_06750.
(10) Lauroyl-KDO2-lipid IV(A) => KDO2-lipid A. Reaction R05075. No gene is listed for this step.

Further reactions
- 1-Dephospho-KDO2-lipid A => 1-PEtN-KDO2-lipid A. Phosphatidylethanolamine + 1-Dephospho-KDO2-lipid A <=> Diacylglycerol + 1-PEtN-KDO2-lipid A (R12202, EC 2.7.8.43). Catalysed by lipid A ethanolaminephosphotransferase: Ccan_16950.
- KDO2-lipid A => KDO2-lipid A 1-(2-aminoethyl diphosphate). Phosphatidylethanolamine + KDO2-lipid A <=> Diacylglycerol + KDO2-lipid A 1-(2-aminoethyl diphosphate) (R11555, EC 2.7.8.43). Catalysed by lipid A ethanolaminephosphotransferase: Ccan_16950.
- KDO2-lipid A 1-(2-aminoethyl diphosphate) => KDO2-lipid A 1,4'-bis(2-aminoethyl diphosphate). Phosphatidylethanolamine + KDO2-lipid A 1-(2-aminoethyl diphosphate) <=> Diacylglycerol + KDO2-lipid A 1,4'-bis(2-aminoethyl diphosphate) (R11557, EC 2.7.8.43). Catalysed by lipid A ethanolaminephosphotransferase: Ccan_16950.
- D-Arabinose 5-phosphate => 3-Deoxy-D-manno-octulosonate 8-phosphate. 3-Deoxy-D-manno-octulosonate 8-phosphate + Orthophosphate <=> Phosphoenolpyruvate + D-Arabinose 5-phosphate + H2O (R03254, EC 2.5.1.55). Catalysed by 2-dehydro-3-deoxyphosphooctonate aldolase (KDO 8-P synthase): Ccan_19830.
- 3-Deoxy-D-manno-octulosonate 8-phosphate => 3-Deoxy-D-manno-octulosonate. 3-Deoxy-D-manno-octulosonate 8-phosphate + H2O <=> 3-Deoxy-D-manno-octulosonate + Orthophosphate (R03350, EC 3.1.3.45). Catalysed by 3-deoxy-D-manno-octulosonate 8-phosphate phosphatase (KDO 8-P phosphatase): Ccan_10150.
- 3-Deoxy-D-manno-octulosonate => CMP-3-deoxy-D-manno-octulosonate. CTP + 3-Deoxy-D-manno-octulosonate <=> Diphosphate + CMP-3-deoxy-D-manno-octulosonate (R03351, EC 2.7.7.38). Catalysed by 3-deoxy-manno-octulosonate cytidylyltransferase (CMP-KDO synthetase): Ccan_03250.
- Octadecanoyl-[acyl-carrier protein] + H. pylori KDO2-lipid IVA <=> Stearoyl-KDO2-lipid IVA + Acyl-carrier protein (R12193, EC 2.3.1.-). Catalysed by Kdo2-lipid IVA lauroyltransferase/acyltransferase: Ccan_06750.
- D-Arabinose 5-phosphate <=> D-Ribulose 5-phosphate (R01530, EC 5.3.1.13). Catalysed by arabinose-5-phosphate isomerase: Ccan_12170.
- 3-Deoxy-D-manno-octulosonyl-lipid IV(A) + CMP-3-deoxy-D-manno-octulosonate <=> Di[3-deoxy-D-manno-octulosonyl]-lipid IV(A) + CMP (R06285, EC 2.4.99.13). Catalysed by 3-deoxy-D-manno-octulosonic-acid transferase: Ccan_00630.

Name of this pathway: Lipopolysaccharide biosynthesis - Capnocytophaga canimorsus
KEGG pathway ccm00540
Class: Metabolism > Glycan biosynthesis and metabolism
